Pathway: Glycine, serine and threonine metabolism - Mesorhizobium ciceri biovar biserrulae
KEGG pathway mci00260
Organism: Mesorhizobium ciceri biovar biserrulae (Prokaryotes > Bacteria > Alphaproteobacteria > Mesorhizobium)
Derived from the reference map by orthology, which does not show that the pathway is active here.
Class: Metabolism > Amino acid metabolism

Serine is derived from 3-phospho-D-glycerate, an intermediate of glycolysis, and glycine is derived from serine. Threonine is an essential amino acid, which animals cannot synthesize. In bacteria and plants, threonine is derived from aspartate.

Threonine biosynthesis, aspartate => homoserine => threonine (module M00018, complete in this genome):
(1) L-Aspartate => 4-Phospho-L-aspartate. ATP + L-Aspartate <=> ADP + 4-Phospho-L-aspartate (R00480, EC 2.7.2.4). Catalysed by aspartate kinase: Mesci_1612.
(2) 4-Phospho-L-aspartate => L-Aspartate 4-semialdehyde. L-Aspartate 4-semialdehyde + Orthophosphate + NADP+ <=> 4-Phospho-L-aspartate + NADPH + H+ (R02291, EC 1.2.1.11). Catalysed by aspartate-semialdehyde dehydrogenase: Mesci_0935.
(3) L-Aspartate 4-semialdehyde <=> L-Homoserine. L-Homoserine + NAD+ <=> L-Aspartate 4-semialdehyde + NADH + H+ (R01773, EC 1.1.1.3). Catalysed by homoserine dehydrogenase: Mesci_4216. Alternatively: L-Homoserine + NADP+ <=> L-Aspartate 4-semialdehyde + NADPH + H+ (R01775, EC 1.1.1.3). Catalysed by homoserine dehydrogenase: Mesci_4216.
(4) L-Homoserine => O-Phospho-L-homoserine. ATP + L-Homoserine <=> ADP + O-Phospho-L-homoserine (R01771, EC 2.7.1.39). Catalysed by homoserine kinase type II: Mesci_5016.
(5) O-Phospho-L-homoserine => L-Threonine. O-Phospho-L-homoserine + H2O <=> L-Threonine + Orthophosphate (R01466, EC 4.2.3.1). Catalysed by threonine synthase: Mesci_5007.

Betaine degradation, bacteria, betaine => pyruvate (module M00975, complete in this genome):
(1) Betaine => N,N-Dimethylglycine. Betaine + NADH + H+ + Oxygen <=> N,N-Dimethylglycine + NAD+ + Formaldehyde + H2O (R13016, EC 1.14.13.251). Catalysed by glycine betaine monooxygenase A: Mesci_0398; glycine betaine monooxygenase B: Mesci_0399.
(2) N,N-Dimethylglycine => Sarcosine. N,N-Dimethylglycine + Tetrahydrofolate + Electron-transferring flavoprotein <=> Sarcosine + 5,10-Methylenetetrahydrofolate + Reduced electron-transferring flavoprotein (R01565, EC 1.5.8.4). Catalysed by dimethylglycine dehydrogenase: Mesci_0276, Mesci_3080, Mesci_3179, Mesci_3332, Mesci_3392, Mesci_3401, Mesci_5747.
(3) Sarcosine => Glycine. Sarcosine + H2O + Oxygen <=> Glycine + Formaldehyde + Hydrogen peroxide (R00610, EC 1.5.3.1). Catalysed by sarcosine oxidase, subunit alpha: Mesci_0279, Mesci_1816; sarcosine oxidase, subunit beta: Mesci_0277, Mesci_1813; sarcosine oxidase, subunit delta: Mesci_0278, Mesci_1815; sarcosine oxidase, subunit gamma: Mesci_0280, Mesci_1817. Alternatively: Sarcosine + Tetrahydrofolate + Oxygen <=> Glycine + 5,10-Methylenetetrahydrofolate + Hydrogen peroxide (R12967, EC 1.5.3.24). Catalysed by sarcosine oxidase, subunit alpha: Mesci_0279, Mesci_1816; sarcosine oxidase, subunit beta: Mesci_0277, Mesci_1813; sarcosine oxidase, subunit delta: Mesci_0278, Mesci_1815; sarcosine oxidase, subunit gamma: Mesci_0280, Mesci_1817.
(4) Glycine <=> L-Serine. 5,10-Methylenetetrahydrofolate + Glycine + H2O <=> Tetrahydrofolate + L-Serine (R00945, EC 2.1.2.1). Catalysed by glycine hydroxymethyltransferase: Mesci_2043, Mesci_4481, Mesci_5634.
(5) L-Serine => Pyruvate. L-Serine <=> Pyruvate + Ammonia (R00220, EC 4.3.1.17, 4.3.1.19). Catalysed by L-serine dehydratase: Mesci_4002; threonine dehydratase: Mesci_0790, Mesci_1558, Mesci_2505, Mesci_2617, Mesci_3525, Mesci_4922.

Ectoine degradation, ectoine => aspartate (module M00919, complete in this genome):
(1) Ectoine => N(alpha)-Acetyl-L-2,4-diaminobutyrate. Ectoine + H2O <=> N(alpha)-Acetyl-L-2,4-diaminobutyrate (R09800, EC 3.5.4.44). Catalysed by ectoine hydrolase: Mesci_2507, Mesci_4400.
(2) N(alpha)-Acetyl-L-2,4-diaminobutyrate => L-2,4-Diaminobutanoate. N(alpha)-Acetyl-L-2,4-diaminobutyrate + H2O <=> L-2,4-Diaminobutanoate + Acetate (R09801, EC 3.5.1.125). Catalysed by N2-acetyl-L-2,4-diaminobutanoate deacetylase: Mesci_2508, Mesci_5716.
(3) L-2,4-Diaminobutanoate => L-Aspartate 4-semialdehyde. L-Glutamate + L-Aspartate 4-semialdehyde <=> 2-Oxoglutarate + L-2,4-Diaminobutanoate (R06977, EC 2.6.1.76). Catalysed by diaminobutyrate-2-oxoglutarate transaminase: Mesci_5780; L-2,4-diaminobutyrate transaminase: Mesci_2496, Mesci_5677.
(4) L-Aspartate 4-semialdehyde => L-Aspartate. L-Aspartate 4-semialdehyde + NAD+ + H2O <=> L-Aspartate + NADH + H+ (R09805, EC 1.2.1.-). Catalysed by aspartate-semialdehyde dehydrogenase: Mesci_2497.

Serine biosynthesis, glycerate-3P => serine (module M00020, complete in this genome):
(1) 3-Phospho-D-glycerate <=> 3-Phosphonooxypyruvate. 3-Phospho-D-glycerate + NAD+ <=> 3-Phosphonooxypyruvate + NADH + H+ (R01513, EC 1.1.1.95). Catalysed by D-3-phosphoglycerate dehydrogenase / 2-oxoglutarate reductase: Mesci_1304, Mesci_1660, Mesci_5287.
(2) 3-Phosphonooxypyruvate <=> O-Phospho-L-serine. O-Phospho-L-serine + 2-Oxoglutarate <=> 3-Phosphonooxypyruvate + L-Glutamate (R04173, EC 2.6.1.52). Catalysed by phosphoserine aminotransferase: Mesci_1303.
(3) O-Phospho-L-serine => L-Serine. O-Phospho-L-serine + H2O <=> L-Serine + Orthophosphate (R00582, EC 3.1.3.3). Catalysed by phosphoserine phosphatase: Mesci_3229.

Betaine biosynthesis, choline => betaine (module M00555, complete in this genome):
(1) Choline => Betaine aldehyde. Choline + Acceptor <=> Betaine aldehyde + Reduced acceptor (R01025, EC 1.1.99.1). Catalysed by choline dehydrogenase: Mesci_4923.
(2) Betaine aldehyde => Betaine. Betaine aldehyde + NAD+ + H2O <=> Betaine + NADH + 2 H+ (R02565, EC 1.2.1.8). Catalysed by betaine-aldehyde dehydrogenase: Mesci_4924. Alternatively: Betaine aldehyde + NADP+ + H2O <=> Betaine + NADPH + 2 H+ (R02566, EC 1.2.1.8). Catalysed by betaine-aldehyde dehydrogenase: Mesci_4924.

Glycine cleavage system (module M00621, complete in this genome):
(1) Glycine + Lipoylprotein <=> [Protein]-S8-aminomethyldihydrolipoyllysine + CO2 (R03425, EC 1.4.4.2). Catalysed by glycine cleavage system P protein (glycine dehydrogenase): Mesci_4180.
(2) [Protein]-S8-aminomethyldihydrolipoyllysine + Tetrahydrofolate <=> Dihydrolipoylprotein + 5,10-Methylenetetrahydrofolate + Ammonia (R04125, EC 2.1.2.10). Catalysed by glycine cleavage system T protein (aminomethyltransferase): Mesci_0695, Mesci_4178.
(3) Dihydrolipoylprotein => Lipoylprotein. Dihydrolipoylprotein + NAD+ <=> Lipoylprotein + NADH + H+ (R03815, EC 1.8.1.4). Catalysed by dihydrolipoyl dehydrogenase: Mesci_0884, Mesci_0995, Mesci_3699.
(4) From the substrate of step 2: Glycine + Tetrahydrofolate => Ammonia + 5,10-Methylenetetrahydrofolate. Glycine + Tetrahydrofolate + NAD+ <=> 5,10-Methylenetetrahydrofolate + Ammonia + CO2 + NADH + H+ (R01221, EC 1.4.1.27). Catalysed by glycine cleavage system P protein (glycine dehydrogenase): Mesci_4180; dihydrolipoyl dehydrogenase: Mesci_0884, Mesci_0995, Mesci_3699; glycine cleavage system T protein (aminomethyltransferase): Mesci_0695, Mesci_4178; glycine cleavage system H protein: Mesci_4179.

Cysteine biosynthesis, homocysteine + serine => cysteine (module M00338, complete in this genome):
(1) L-Serine + L-Homocysteine => L-Cystathionine. L-Serine + L-Homocysteine <=> L-Cystathionine + H2O (R01290, EC 4.2.1.22). Catalysed by cystathionine beta-synthase: Mesci_0841.
(2) L-Cystathionine <=> L-Cysteine. L-Cystathionine + H2O <=> L-Cysteine + Ammonia + 2-Oxobutanoate (R01001, EC 4.4.1.1). Catalysed by cystathionine gamma-lyase: Mesci_0840, Mesci_3140.

Further reactions:
  5-Hydroxyectoine <=> (2S,3S)-2-Acetamido-3-hydroxy-4-aminobutyrate. 5-Hydroxyectoine + H2O <=> (2S,3S)-2-Acetamido-3-hydroxy-4-aminobutyrate (R13638, EC 3.5.4.44). Catalysed by ectoine hydrolase: Mesci_2507, Mesci_4400.
  (2S,3S)-2-Acetamido-3-hydroxy-4-aminobutyrate => 4-Amino-L-allothreonine. (2S,3S)-2-Acetamido-3-hydroxy-4-aminobutyrate + H2O <=> 4-Amino-L-allothreonine + Acetate (R13639, EC 3.5.1.125). Catalysed by N2-acetyl-L-2,4-diaminobutanoate deacetylase: Mesci_2508, Mesci_5716.
  L-Threonine <=> Glycine. L-Threonine <=> Glycine + Acetaldehyde (R00751, EC 4.1.2.48). Catalysed by threonine aldolase: Mesci_1876.
  Sarcosine => Betaine. 2 S-Adenosyl-L-methionine + Sarcosine <=> 2 S-Adenosyl-L-homocysteine + Betaine (R10061, EC 2.1.1.157). Catalysed by sarcosine/dimethylglycine N-methyltransferase: Mesci_0387.
  Glycine <=> L-2-Amino-3-oxobutanoic acid. Acetyl-CoA + Glycine <=> CoA + L-2-Amino-3-oxobutanoic acid (R00371, EC 2.3.1.29). Catalysed by glycine C-acetyltransferase: Mesci_4553.
  Aminoacetone => Methylglyoxal. Aminoacetone + H2O + Oxygen <=> Methylglyoxal + Ammonia + Hydrogen peroxide (R02529, EC 1.4.3.4). Catalysed by monoamine oxidase: Mesci_0946, Mesci_1447.
  Glycine <=> Glyoxylate. Glycine + 2-Oxoglutarate <=> Glyoxylate + L-Glutamate (R00372, EC 2.6.1.44). Catalysed by alanine-glyoxylate transaminase / serine-glyoxylate transaminase / serine-pyruvate transaminase: Mesci_2041.
  Glycine => 5-Aminolevulinate. Succinyl-CoA + Glycine <=> 5-Aminolevulinate + CoA + CO2 (R00830, EC 2.3.1.37). Catalysed by 5-aminolevulinate synthase: Mesci_5952.
  Glycine <=> L-Allothreonine. L-Allothreonine <=> Glycine + Acetaldehyde (R06171, EC 4.1.2.48). Catalysed by threonine aldolase: Mesci_1876.
  L-Allothreonine => L-2-Amino-3-oxobutanoic acid. L-Allothreonine + NADP+ <=> L-2-Amino-3-oxobutanoic acid + NADPH + H+ (R10851, EC 1.1.1.381). Catalysed by 3-hydroxy acid dehydrogenase / malonic semialdehyde reductase: Mesci_2584.
  L-Threonine => 2-Oxobutanoate. L-Threonine <=> 2-Oxobutanoate + Ammonia (R00996, EC 4.3.1.19). Catalysed by threonine dehydratase: Mesci_0790, Mesci_1558, Mesci_2505, Mesci_2617, Mesci_3525, Mesci_4922.
  L-Threonine => L-2-Amino-3-oxobutanoic acid. L-Threonine + NAD+ <=> L-2-Amino-3-oxobutanoic acid + NADH + H+ (R01465, EC 1.1.1.103). Catalysed by threonine 3-dehydrogenase: Mesci_4552, Mesci_5638.
  L-Serine <=> Hydroxypyruvate. L-Serine + Pyruvate <=> Hydroxypyruvate + L-Alanine (R00585, EC 2.6.1.51). Catalysed by alanine-glyoxylate transaminase / serine-glyoxylate transaminase / serine-pyruvate transaminase: Mesci_2041.
  L-Serine <=> Glycine. L-Serine + Glyoxylate <=> Hydroxypyruvate + Glycine (R00588, EC 2.6.1.45). Catalysed by alanine-glyoxylate transaminase / serine-glyoxylate transaminase / serine-pyruvate transaminase: Mesci_2041.
  L-Serine <=> D-Serine (R00589, EC 5.1.1.10). Catalysed by amino-acid racemase: Mesci_1174.
  L-Serine => L-Cysteine. L-Serine + Hydrogen sulfide <=> L-Cysteine + H2O (R00891, EC 4.2.1.22). Catalysed by cystathionine beta-synthase: Mesci_0841.
  L-Serine => Phosphatidylserine. CDP-diacylglycerol + L-Serine <=> CMP + Phosphatidylserine (R01800, EC 2.7.8.8). Catalysed by CDP-diacylglycerol---serine O-phosphatidyltransferase: Mesci_4778.
  L-Serine => L-Tryptophan. L-Serine + Indoleglycerol phosphate <=> L-Tryptophan + D-Glyceraldehyde 3-phosphate + H2O (R02722, EC 4.2.1.20). Catalysed by tryptophan synthase alpha chain: Mesci_0451; tryptophan synthase beta chain: Mesci_0450.
  D-Glycerate <=> Hydroxypyruvate. D-Glycerate + NAD+ <=> Hydroxypyruvate + NADH + H+ (R01388, EC 1.1.1.81). Catalysed by glyoxylate/hydroxypyruvate reductase: Mesci_0071.
  D-Glycerate <=> Hydroxypyruvate. D-Glycerate + NADP+ <=> Hydroxypyruvate + NADPH + H+ (R01392, EC 1.1.1.79, 1.1.1.81). Catalysed by glyoxylate/hydroxypyruvate reductase: Mesci_0071.
  D-Glycerate => 2-Phospho-D-glycerate. D-Glycerate + ATP <=> 2-Phospho-D-glycerate + ADP (R08572, EC 2.7.1.165). Catalysed by glycerate 2-kinase: Mesci_0361.
  2-Phospho-D-glycerate <=> 3-Phospho-D-glycerate (R01518, EC 5.4.2.11). Catalysed by 2,3-bisphosphoglycerate-dependent phosphoglycerate mutase: Mesci_0751.

Modules complete in this genome:
  Serine biosynthesis, glycerate-3P => serine (M00020)
  Cysteine biosynthesis, homocysteine + serine => cysteine (M00338)
  Threonine biosynthesis, aspartate => homoserine => threonine (M00018)
  Betaine biosynthesis, choline => betaine (M00555)
  Glycine cleavage system (M00621)
  Betaine degradation, bacteria, betaine => pyruvate (M00975)
  Ectoine degradation, ectoine => aspartate (M00919)
